Riboflavin metabolism - Limnobaculum parvum
KEGG pathway lpv00740
Organism: Limnobaculum parvum (Prokaryotes > Bacteria > Enterobacteria > Limnobaculum)
Projected from a reference pathway through KEGG orthologs, so not all of it need apply to this organism.
Class: Metabolism > Metabolism of cofactors and vitamins

Riboflavin biosynthesis, plants and bacteria, GTP => riboflavin/FMN/FAD (module M00125, complete in this genome):
1) GTP => 2,5-Diamino-6-(5-phospho-D-ribosylamino)pyrimidin-4(3H)-one. GTP + 4 H2O <=> Formate + 2,5-Diamino-6-(5-phospho-D-ribosylamino)pyrimidin-4(3H)-one + 2 Orthophosphate (R00425, EC 3.5.4.25). Catalysed by GTP cyclohydrolase II: ribA (HYN51_00690).
2) 2,5-Diamino-6-(5-phospho-D-ribosylamino)pyrimidin-4(3H)-one => 5-Amino-6-(5'-phosphoribosylamino)uracil. 2,5-Diamino-6-(5-phospho-D-ribosylamino)pyrimidin-4(3H)-one + H2O <=> 5-Amino-6-(5'-phosphoribosylamino)uracil + Ammonia (R03459, EC 3.5.4.26). Catalysed by diaminohydroxyphosphoribosylaminopyrimidine deaminase / 5-amino-6-(5-phosphoribosylamino)uracil reductase: HYN51_15075.
3) 5-Amino-6-(5'-phosphoribosylamino)uracil => 5-Amino-6-(5'-phospho-D-ribitylamino)uracil. 5-Amino-6-(5'-phospho-D-ribitylamino)uracil + NADP+ <=> 5-Amino-6-(5'-phosphoribosylamino)uracil + NADPH + H+ (R03458, EC 1.1.1.193). Catalysed by diaminohydroxyphosphoribosylaminopyrimidine deaminase / 5-amino-6-(5-phosphoribosylamino)uracil reductase: HYN51_15075.
4) 5-Amino-6-(5'-phospho-D-ribitylamino)uracil => 5-Amino-6-(1-D-ribitylamino)uracil. 5-Amino-6-(5'-phospho-D-ribitylamino)uracil + H2O <=> 5-Amino-6-(1-D-ribitylamino)uracil + Orthophosphate (R07280, EC 3.1.3.104). Catalysed by FMN hydrolase / 5-amino-6-(5-phospho-D-ribitylamino)uracil phosphatase: HYN51_09605.
5) New starting compound: D-Ribulose 5-phosphate => L-3,4-Dihydroxybutan-2-one 4-phosphate. D-Ribulose 5-phosphate <=> L-3,4-Dihydroxybutan-2-one 4-phosphate + Formate (R07281, EC 4.1.99.12). Catalysed by 3,4-dihydroxy 2-butanone 4-phosphate synthase: ribB (HYN51_06855).
6) 5-Amino-6-(1-D-ribitylamino)uracil + L-3,4-Dihydroxybutan-2-one 4-phosphate => 6,7-Dimethyl-8-(D-ribityl)lumazine. 5-Amino-6-(1-D-ribitylamino)uracil + L-3,4-Dihydroxybutan-2-one 4-phosphate <=> 6,7-Dimethyl-8-(D-ribityl)lumazine + 2 H2O + Orthophosphate (R04457, EC 2.5.1.78). Catalysed by 6,7-dimethyl-8-ribityllumazine synthase: HYN51_15080.
7) 6,7-Dimethyl-8-(D-ribityl)lumazine => Riboflavin. 2 6,7-Dimethyl-8-(D-ribityl)lumazine <=> Riboflavin + 5-Amino-6-(1-D-ribitylamino)uracil (R00066, EC 2.5.1.9). Catalysed by riboflavin synthase: HYN51_01550.
8) Riboflavin => FMN. ATP + Riboflavin <=> ADP + FMN (R00549, EC 2.7.1.26). Catalysed by riboflavin kinase / FMN adenylyltransferase: HYN51_05870.
9) FMN => FAD. ATP + FMN <=> Diphosphate + FAD (R00161, EC 2.7.7.2). Catalysed by riboflavin kinase / FMN adenylyltransferase: HYN51_05870.

Further reactions:
  FMN => Riboflavin. FMN + H2O <=> Riboflavin + Orthophosphate (R00548, EC 3.1.3.102). Catalysed by FMN hydrolase / 5-amino-6-(5-phospho-D-ribitylamino)uracil phosphatase: HYN51_09605.
  Riboflavin => Reduced riboflavin. Reduced riboflavin + NADP+ <=> Riboflavin + NADPH + H+ (R05707, EC 1.5.1.41). Catalysed by NAD(P)H-flavin reductase: HYN51_08610.
  FMN => Reduced FMN. Reduced FMN + NAD+ <=> FMN + NADH + H+ (R05705, EC 1.5.1.41). Catalysed by NAD(P)H-flavin reductase: HYN51_08610.
  Dimethylallyl phosphate + Reduced FMN => Prenylated FMNH2. Dimethylallyl phosphate + Reduced FMN <=> Prenylated FMNH2 + Orthophosphate (R11225, EC 2.5.1.129). Catalysed by flavin prenyltransferase: HYN51_15295.
  Riboflavin => Reduced riboflavin. Reduced riboflavin + NAD+ <=> Riboflavin + NADH + H+ (R09750, EC 1.5.1.41). Catalysed by NAD(P)H-flavin reductase: HYN51_08610.
  Dimethylallyl diphosphate => Dimethylallyl phosphate. Dimethylallyl diphosphate + H2O <=> Dimethylallyl phosphate + Orthophosphate (R12896, EC 3.6.1.-). Catalysed by ADP-ribose diphosphatase: HYN51_06820; phosphatase NudJ: HYN51_00465.
  Prenol => Dimethylallyl phosphate. Prenol + ATP <=> Dimethylallyl phosphate + ADP (R12897, EC 2.7.1.-). Catalysed by hydroxyethylthiazole kinase: HYN51_14190.

Modules complete in this genome:
  Riboflavin biosynthesis, plants and bacteria, GTP => riboflavin/FMN/FAD (M00125)
